Glycine, serine and threonine metabolism - Spirosoma radiotolerans
KEGG pathway srd00260
Organism: Spirosoma radiotolerans (Prokaryotes > Bacteria > Bacteroidota > Spirosoma)
The steps and any description are KEGG's general ones. This genome's genes are matched to them by orthology.
Only part of this genome's gene assignments is listed here.
Class: Metabolism > Amino acid metabolism

[Glycine cleavage system (module M00621, complete in this genome)]
1) Glycine + Lipoylprotein <=> [Protein]-S8-aminomethyldihydrolipoyllysine + CO2 (R03425, EC 1.4.4.2). Catalysed by glycine cleavage system P protein (glycine dehydrogenase): SD10_26205.
2) [Protein]-S8-aminomethyldihydrolipoyllysine + Tetrahydrofolate <=> Dihydrolipoylprotein + 5,10-Methylenetetrahydrofolate + Ammonia (R04125, EC 2.1.2.10). Catalysed by glycine cleavage system T protein (aminomethyltransferase): SD10_23915.
3) Dihydrolipoylprotein => Lipoylprotein. Dihydrolipoylprotein + NAD+ <=> Lipoylprotein + NADH + H+ (R03815, EC 1.8.1.4). Catalysed by dihydrolipoyl dehydrogenase: SD10_22845, SD10_25420.
4) From the substrate of step 2: Glycine + Tetrahydrofolate => Ammonia + 5,10-Methylenetetrahydrofolate. Glycine + Tetrahydrofolate + NAD+ <=> 5,10-Methylenetetrahydrofolate + Ammonia + CO2 + NADH + H+ (R01221, EC 1.4.1.27). Catalysed by glycine cleavage system P protein (glycine dehydrogenase): SD10_26205; dihydrolipoyl dehydrogenase: SD10_22845, SD10_25420; glycine cleavage system T protein (aminomethyltransferase): SD10_23915.

[Cysteine biosynthesis, homocysteine + serine => cysteine (module M00338, complete in this genome)]
1) L-Serine + L-Homocysteine => L-Cystathionine. L-Serine + L-Homocysteine <=> L-Cystathionine + H2O (R01290, EC 4.2.1.22). Catalysed by cystathionine beta-synthase: SD10_25125.
2) L-Cystathionine <=> L-Cysteine. L-Cystathionine + H2O <=> L-Cysteine + Ammonia + 2-Oxobutanoate (R01001, EC 4.4.1.1). Catalysed by cystathionine gamma-lyase: SD10_27430.

[Threonine biosynthesis, aspartate => homoserine => threonine (module M00018, partly present)]
1) L-Aspartate => 4-Phospho-L-aspartate. ATP + L-Aspartate <=> ADP + 4-Phospho-L-aspartate (R00480, EC 2.7.2.4). Catalysed by aspartate kinase: SD10_26800, SD10_27405; bifunctional aspartokinase / homoserine dehydrogenase 1: SD10_24350.
2) 4-Phospho-L-aspartate => L-Aspartate 4-semialdehyde. L-Aspartate 4-semialdehyde + Orthophosphate + NADP+ <=> 4-Phospho-L-aspartate + NADPH + H+ (R02291, EC 1.2.1.11). Catalysed by aspartate-semialdehyde dehydrogenase: SD10_25950.
3) L-Aspartate 4-semialdehyde <=> L-Homoserine. L-Homoserine + NAD+ <=> L-Aspartate 4-semialdehyde + NADH + H+ (R01773, EC 1.1.1.3). Catalysed by bifunctional aspartokinase / homoserine dehydrogenase 1: SD10_24350. Alternatively: L-Homoserine + NADP+ <=> L-Aspartate 4-semialdehyde + NADPH + H+ (R01775, EC 1.1.1.3). Catalysed by bifunctional aspartokinase / homoserine dehydrogenase 1: SD10_24350.
4) L-Homoserine => O-Phospho-L-homoserine. Reaction R01771.
5) O-Phospho-L-homoserine => L-Threonine. O-Phospho-L-homoserine + H2O <=> L-Threonine + Orthophosphate (R01466, EC 4.2.3.1). Catalysed by threonine synthase: SD10_10775, SD10_27040.

[Serine biosynthesis, glycerate-3P => serine (module M00020, partly present)]
1) 3-Phospho-D-glycerate <=> 3-Phosphonooxypyruvate. 3-Phospho-D-glycerate + NAD+ <=> 3-Phosphonooxypyruvate + NADH + H+ (R01513, EC 1.1.1.95). Catalysed by D-3-phosphoglycerate dehydrogenase / 2-oxoglutarate reductase: SD10_05170, SD10_18025.
2) 3-Phosphonooxypyruvate <=> O-Phospho-L-serine. O-Phospho-L-serine + 2-Oxoglutarate <=> 3-Phosphonooxypyruvate + L-Glutamate (R04173, EC 2.6.1.52). Catalysed by phosphoserine aminotransferase: SD10_09695, SD10_18030.
3) O-Phospho-L-serine => L-Serine. Reaction R00582.

[Further reactions]
* Glycine <=> L-Serine. 5,10-Methylenetetrahydrofolate + Glycine + H2O <=> Tetrahydrofolate + L-Serine (R00945, EC 2.1.2.1). Catalysed by glycine hydroxymethyltransferase: glyA (SD10_00370).
* L-Serine => Pyruvate. L-Serine <=> Pyruvate + Ammonia (R00220, EC 4.3.1.17, 4.3.1.19). Catalysed by L-serine dehydratase: SD10_14585; threonine dehydratase: SD10_23370.
* L-Threonine <=> Glycine. L-Threonine <=> Glycine + Acetaldehyde (R00751, EC 4.1.2.48). Catalysed by threonine aldolase: SD10_11080.
* Glycine <=> L-2-Amino-3-oxobutanoic acid. Acetyl-CoA + Glycine <=> CoA + L-2-Amino-3-oxobutanoic acid (R00371, EC 2.3.1.29). Catalysed by glycine C-acetyltransferase: SD10_19690.
* Aminoacetone => Methylglyoxal. Aminoacetone + H2O + Oxygen <=> Methylglyoxal + Ammonia + Hydrogen peroxide (R02529, EC 1.4.3.4). Catalysed by monoamine oxidase: SD10_01245.
* Glycine <=> L-Allothreonine. L-Allothreonine <=> Glycine + Acetaldehyde (R06171, EC 4.1.2.48). Catalysed by threonine aldolase: SD10_11080.
* L-Threonine => 2-Oxobutanoate. L-Threonine <=> 2-Oxobutanoate + Ammonia (R00996, EC 4.3.1.19). Catalysed by threonine dehydratase: SD10_23370.
* L-Serine => L-Cysteine. L-Serine + Hydrogen sulfide <=> L-Cysteine + H2O (R00891, EC 4.2.1.22). Catalysed by cystathionine beta-synthase: SD10_25125.
* L-Serine => Phosphatidylserine. CDP-diacylglycerol + L-Serine <=> CMP + Phosphatidylserine (R01800, EC 2.7.8.8). Catalysed by CDP-diacylglycerol---serine O-phosphatidyltransferase: SD10_17005.
* L-Serine => L-Tryptophan. L-Serine + Indoleglycerol phosphate <=> L-Tryptophan + D-Glyceraldehyde 3-phosphate + H2O (R02722, EC 4.2.1.20). Catalysed by tryptophan synthase alpha chain: SD10_27245; tryptophan synthase beta chain: SD10_27250.
* D-Glycerate <=> Hydroxypyruvate. D-Glycerate + NAD+ <=> Hydroxypyruvate + NADH + H+ (R01388, EC 1.1.1.29). Catalysed by glycerate dehydrogenase: SD10_22235.
* D-Glycerate => 2-Phospho-D-glycerate. D-Glycerate + ATP <=> 2-Phospho-D-glycerate + ADP (R08572, EC 2.7.1.165). Catalysed by glycerate 2-kinase: SD10_22240.
* 2-Phospho-D-glycerate <=> 3-Phospho-D-glycerate (R01518, EC 5.4.2.11, 5.4.2.12). Catalysed by 2,3-bisphosphoglycerate-dependent phosphoglycerate mutase: SD10_06265; 2,3-bisphosphoglycerate-independent phosphoglycerate mutase: SD10_00160.

[Modules complete in this genome]
* Cysteine biosynthesis, homocysteine + serine => cysteine (M00338)
* Glycine cleavage system (M00621)
